KBase model GCF_000025685.1: Folate biosynthesis
Organism: Haloferax volcanii DS2
11 reactions and 6 genes.
The model file names no subsystems; reactions are grouped by the subsystem or pathway that their identifiers have in BiGG, VMH, KEGG or MetaCyc, so a group may be only a fragment of its pathway.

1. chorismate:L-glutamine aminotransferase, EC 2.6.1.85
   L-Glutamine + Chorismate <-> L-Glutamate + ADC  (cytosol)
   Genes: HVO_RS08110 or trpG or pabB
   KEGG R01716

2. 7,8-dihydropteroate:L-glutamate ligase (ADP-forming), EC 6.3.2.12, 6.3.2.17
   ATP + L-Glutamate + Dihydropteroate -> ADP + Phosphate + H+ + Dihydrofolate  (cytosol)
   KEGG R02237

3. 4-amino-4-deoxychorismate pyruvate-lyase, EC 4.1.3.38
   ADC -> Pyruvate + H+ + ABEE  (cytosol)
   Genes: HVO_RS08105
   KEGG R05553

4. 2-amino-4-hydroxy-6-hydroxymethyl-7,8-dihydropteridine-diphosphate:4-aminobenzoate 2-amino-4-hydroxydihydropteridine-6-methenyltransferase, EC 2.5.1.15
   ABEE + 2-Amino-4-hydroxy-6-hydroxymethyl-7-8-dihydropteridinediphosphate -> PPi + H+ + Dihydropteroate  (cytosol)
   Genes: folP
   KEGG R03067

5. 2-amino-4-hydroxy-6-hydroxymethyl-7,8-dihydropteridine:4-aminobenzoate 2-amino-4-hydroxydihydropteridine-6-methenyltransferase, EC 2.5.1.15
   ABEE + 6-hydroxymethyl dihydropterin <-> H2O + Dihydropteroate  (cytosol)
   Genes: folP
   KEGG R03066

6. GTP 8,9-hydrolase, EC 3.5.4.16
   H2O + GTP -> Formamidopyrimidine nucleoside triphosphate  (cytosol)
   Genes: mptA
   KEGG R00428

7. formamidopyrimidine nucleoside triphosphate amidohydrolase, EC 3.5.4.16
   H2O + Formamidopyrimidine nucleoside triphosphate <-> Formate + H+ + 2,5-Diaminopyrimidine nucleoside triphosphate  (cytosol)
   Genes: mptA
   KEGG R05046

8. 2,5-Diaminopyrimidine nucleoside triphosphate mutase, EC 3.5.4.16
   2,5-Diaminopyrimidine nucleoside triphosphate <-> 2,5-Diamino-6-(5'-triphosphoryl-3',4'-trihydroxy-2'-oxopentyl)- amino-4-oxopyrimidine  (cytosol)
   Genes: mptA
   KEGG R05048

9. 2-Amino-4-hydroxy-6-(erythro-1,2,3-trihydroxypropyl) dihydropteridine triphosphate hydrolase, EC 3.5.4.16
   2,5-Diamino-6-(5'-triphosphoryl-3',4'-trihydroxy-2'-oxopentyl)- amino-4-oxopyrimidine -> H2O + 7,8-Dihydroneopterin 3'-triphosphate  (cytosol)
   Genes: mptA
   KEGG R04639

10. 2-Amino-4-hydroxy-6-(erythro-1,2,3-trihydroxypropyl) dihydropteridine triphosphate phosphohydrolase (alkaline optimum), EC 3.1.3.1
   3 H2O + 7,8-Dihydroneopterin 3'-triphosphate -> 3 Phosphate + 3 H+ + Dihydroneopterin  (cytosol)
   KEGG R04620

11. 2-amino-4-hydroxy-6-(D-erythro-1,2,3-trihydroxypropyl)-7,8-dihydropteridine glycolaldehyde-lyase, EC 4.1.2.25
   Dihydroneopterin -> Glycolaldehyde + 6-hydroxymethyl dihydropterin  (cytosol)
   KEGG R03504

Genes: folP, mptA, HVO_RS08105, HVO_RS08110, trpG, pabB